Myxococcus virescens AT3

Carbohydrate-active enzymes of this genome, by CAZy family (locus or protein name [GenBank protein]).
Taxonomy ID: 83456
Lineage: cellular organisms; Bacteria; Pseudomonadati; Myxococcota; Myxococcia; Myxococcales; Cystobacterineae; Myxococcaceae; Myxococcus
Glycoside Hydrolases (GH) in 52 proteins; GlycosylTransferases (GT) in 75 proteins; Polysaccharide Lyases (PL) in 4 proteins; Carbohydrate Esterases (CE) in 4 proteins; Auxiliary Activitys (AA) in 1 proteins; Carbohydrate-Binding Modules (CBM) in 36 proteins

GH1
  ACN6A1_03855 [XWU86809.1]
  ACN6A1_05145 [XWU87056.1]
GH3
  ACN6A1_03560 (NagZ) [XWU86753.1]
GH5
  ACN6A1_16225 [XWU89146.1]
GH13
  ACN6A1_22210 [XWU83183.1]
  ACN6A1_18105 (TreS) [XWU89509.1]
  ACN6A1_18100 [XWU89508.1]
  ACN6A1_29245 (TreY) [XWU84507.1]
  ACN6A1_18055 [XWU89499.1]
  ACN6A1_19135 (fragment) [XWU82603.1]
GH13+CBM20
  ACN6A1_09845 [XWU87945.1]
GH15
  ACN6A1_00975 [XWU86253.1]
  ACN6A1_37045 [XWU86009.1]
  ACN6A1_05795 [XWU87182.1]
  ACN6A1_36460 [XWU85894.1]
GH16
  ACN6A1_03880 [XWU86814.1]
GH16+CBM61
  ACN6A1_12505 [XWU88448.1]
GH23
  ACN6A1_13495 [XWU88630.1]
  ACN6A1_35580 [XWU85721.1]
  ACN6A1_21015 [XWU82958.1]
  ACN6A1_04820 [XWU86995.1]
  ACN6A1_16480 [XWU89197.1]
  ACN6A1_19675 [XWU82707.1]
  ACN6A1_19590 [XWU82691.1]
GH23+CBM50+CBM50+CBM50
  ACN6A1_08430 [XWU87676.1]
GH43
  ACN6A1_10445 [XWU88060.1]
GH44
  ACN6A1_36880 (EpsB) [XWU85978.1]
GH57
  ACN6A1_21455 [XWU83039.1]
GH77
  ACN6A1_34045 [XWU85431.1]
  ACN6A1_04420 [XWU86917.1]
GH102
  ACN6A1_00185 [XWU86099.1]
GH123
  ACN6A1_23235 [XWU83371.1]
GH171
  ACN6A1_15625 [XWU89034.1]
GH183+CBMnc+CBMnc
  ACN6A1_13600 [XWU88649.1]
GH186
  ACN6A1_24475 [XWU83611.1]
GH191
  ACN6A1_05280 [XWU87080.1]
GHnc
  ACN6A1_00140 [XWU86090.1]
  ACN6A1_25660 [XWU83840.1]
  ACN6A1_03230 [XWU86688.1]
GT1
  ACN6A1_14410 [XWU88806.1]
  ACN6A1_29895 [XWU84629.1]
  ACN6A1_35130 [XWU85634.1]
  ACN6A1_33745 [XWU85373.1]
GT2
  ACN6A1_19070 [XWU82592.1]
  ACN6A1_31515 [XWU84947.1]
  ACN6A1_36890 (EpsD) [XWU85980.1]
  ACN6A1_29810 [XWU84612.1]
  ACN6A1_26495 [XWU83991.1]
  ACN6A1_13030 [XWU88546.1]
  ACN6A1_19000 [XWU89667.1]
  ACN6A1_09880 [XWU87952.1]
  ACN6A1_24485 (MdoH) [XWU83613.1]
  ACN6A1_32310 [XWU85101.1]
  ACN6A1_36960 (EpsU) [XWU85994.1]
  ACN6A1_24615 [XWU83638.1]
  ACN6A1_13540 [XWU88637.1]
  ACN6A1_31510 [XWU84946.1]
  ACN6A1_10040 [XWU87984.1]
  ACN6A1_08165 [XWU87627.1]
  ACN6A1_02750 [XWU86596.1]
  ACN6A1_31575 [XWU84959.1]
GT2+GT4
  ACN6A1_13530 [XWU88635.1]
GT4
  ACN6A1_36920 (EpsH) [XWU85986.1]
  ACN6A1_36900 (EpsE) [XWU85982.1]
  ACN6A1_31530 [XWU84950.1]
  ACN6A1_31565 [XWU84957.1]
  ACN6A1_31550 [XWU84954.1]
  ACN6A1_21825 [XWU83106.1]
  ACN6A1_13065 (fragment) [XWU88552.1]
  ACN6A1_10055 [XWU89612.1]
  ACN6A1_31545 [XWU84953.1]
  ACN6A1_31540 [XWU84952.1]
  ACN6A1_13060 [XWU88551.1]
  ACN6A1_31485 [XWU84941.1]
  ACN6A1_21830 [XWU83107.1]
  ACN6A1_28695 [XWU84400.1]
  ACN6A1_20070 (ExoP) [XWU82782.1]
  ACN6A1_21465 (fragment) [XWU89683.1]
  ACN6A1_31535 [XWU84951.1]
  ACN6A1_28690 [XWU84399.1]
  ACN6A1_13560 [XWU88641.1]
  ACN6A1_21285 (ExoK) [XWU83005.1]
  ACN6A1_00740 [XWU86208.1]
  ACN6A1_20075 (ExoO) [XWU82783.1]
  ACN6A1_18365 [XWU82464.1]
  ACN6A1_31560 [XWU84956.1]
  ACN6A1_05120 [XWU89580.1]
  ACN6A1_24600 [XWU83635.1]
  ACN6A1_32850 [XWU85199.1]
  ACN6A1_00735 [XWU86207.1]
  ACN6A1_05670 (BshA) [XWU87157.1]
GT4+GT2
  ACN6A1_13550 [XWU88639.1]
GT4+GT4
  ACN6A1_10050 [XWU87986.1]
GT5
  ACN6A1_30450 (GlgA) [XWU84738.1]
GT9
  ACN6A1_13090 [XWU88556.1]
GT19
  ACN6A1_13035 (LpxB) [XWU88547.1]
GT20
  ACN6A1_30730 [XWU84793.1]
GT21
  ACN6A1_12625 [XWU88470.1]
GT26
  ACN6A1_36875 (EpsA) [XWU85977.1]
GT28
  ACN6A1_08850 (MurG) [XWU87758.1]
GT30
  ACN6A1_13055 [XWU88550.1]
GT35
  ACN6A1_07715 [XWU87543.1]
GT51
  ACN6A1_24315 (PbpC) [XWU83579.1]
  ACN6A1_10235 (MtgA) [XWU88021.1]
  ACN6A1_07335 [XWU87469.1]
  ACN6A1_10765 [XWU88118.1]
GT83
  ACN6A1_08940 [XWU87776.1]
GT119
  ACN6A1_08845 (FtsW) [XWU87757.1]
  ACN6A1_23185 (RodA) [XWU89695.1]
GT121
  ACN6A1_21290 (ExoJ) [XWU83006.1]
GTnc
  ACN6A1_26550 [XWU83995.1]
  ACN6A1_09865 [XWU87949.1]
PL9
  ACN6A1_02315 [XWU86510.1]
  ACN6A1_05505 [XWU87125.1]
PL12
  ACN6A1_22975 [XWU89694.1]
PLnc
  ACN6A1_21190 [XWU82987.1]
CE1
  ACN6A1_36580 [XWU85918.1]
CE2
  ACN6A1_25270 [XWU83765.1]
CE11
  ACN6A1_11875 (LpxC) [XWU88328.1]
CEnc+CBM8
  ACN6A1_29510 [XWU84552.1]
AA10+CBM73
  ACN6A1_21745 [XWU83093.1]
CBM4+GH6
  ACN6A1_12420 [XWU88432.1]
CBM8+GH18
  ACN6A1_28765 [XWU84413.1]
  ACN6A1_30615 (fragment) [XWU84770.1]
CBM12+GH18
  ACN6A1_21785 [XWU83100.1]
CBM13+GH19
  ACN6A1_13955 [XWU88719.1]
CBM32
  ACN6A1_22010 [XWU83143.1]
  ACN6A1_33975 [XWU85417.1]
  ACN6A1_10305 [XWU88035.1]
  ACN6A1_12080 [XWU88369.1]
CBM32+CBM32
  ACN6A1_12095 [XWU89624.1]
CBM48+GH13
  ACN6A1_09835 [XWU87943.1]
  ACN6A1_18115 (GlgB) [XWU89511.1]
  ACN6A1_09915 [XWU87959.1]
  ACN6A1_34490 (GlgX) [XWU85517.1]
  ACN6A1_29240 (GlgX) [XWU84506.1]
  ACN6A1_33980 (TreZ) [XWU85418.1]
CBM50
  ACN6A1_15150 [XWU88944.1]
  ACN6A1_34545 [XWU85527.1]
  ACN6A1_33870 [XWU85396.1]
  ACN6A1_24870 [XWU83686.1]
  ACN6A1_14320 [XWU88789.1]
  ACN6A1_10470 [XWU88064.1]
  ACN6A1_09470 [XWU87878.1]
  ACN6A1_21425 [XWU83033.1]
CBM50+CBM50+CBM50+GH19
  ACN6A1_37150 [XWU86030.1]
CBM50+GH23
  ACN6A1_24750 [XWU83664.1]
CBM56
  ACN6A1_18000 [XWU89488.1]
CBM63
  ACN6A1_18555 [XWU82497.1]
CBMnc
  ACN6A1_23305 [XWU83385.1]
  ACN6A1_04190 [XWU86875.1]